Protein modification > phosphorylation > TKL protein kinase superfamily > LRR-VI protein kinase families
Vaccinium macrocarpon, MapMan bin assignment (PLAZA 5.0)

Identifier: 18.4.1.6
Parent bin: Protein modification > phosphorylation > TKL protein kinase superfamily
Child terms with annotated genes: Protein modification > phosphorylation > TKL protein kinase superfamily > LRR-VI protein kinase families > protein kinase (LRR-VI-1) (5); Protein modification > phosphorylation > TKL protein kinase superfamily > LRR-VI protein kinase families > protein kinase (LRR-VI-2) (7)

Protein modification > phosphorylation > TKL protein kinase superfamily > LRR-VI protein kinase families > protein kinase (LRR-VI-1) (5):
vmacro05940, vmacro07668, vmacro08593, vmacro16335, vmacro19216

Protein modification > phosphorylation > TKL protein kinase superfamily > LRR-VI protein kinase families > protein kinase (LRR-VI-2) (7):
vmacro02940, vmacro03925, vmacro06953, vmacro16058, vmacro11311, vmacro17694, vmacro10021
